Trehalose biosynthesis in Blastococcus xanthinilyticus

Class: Glycan biosynthesis. Proteins placed by automatic annotation (unreviewed entries).

Member: trehalose-phosphatase (EC 3.1.3.12). Genes: BD833_1234 (A0A5S5CKW3)
  alpha,alpha-trehalose 6-phosphate + H2O = alpha,alpha-trehalose + phosphate [RHEA:23420]
Other members. Genes: BD833_101316 (A0A5S5D5N4)
